Fatty acid biosynthesis in Streptomyces phyllanthi

Class: Lipid metabolism. Proteins placed by automatic annotation (unreviewed entries).

Member: beta-ketoacyl-[acyl-carrier-protein] synthase III (EC 2.3.1.180). Genes: fabH (FNH04_23225, A0A5N8W747), fabH (FNH04_27110, A0A5N8W7J5)
  malonyl-[ACP] + acetyl-CoA + H(+) = 3-oxobutanoyl-[ACP] + CO2 + CoA [RHEA:12080]
Member: 3-hydroxyacyl-[acyl-carrier-protein] dehydratase (EC 4.2.1.59). Genes: FNH04_42145 (A0A5N8WHB4)
  a (3R)-hydroxyacyl-[ACP] = a (2E)-enoyl-[ACP] + H2O [RHEA:13097]
Member: 3-oxoacyl-[acyl-carrier-protein] reductase (EC 1.1.1.100). Genes: fabG (FNH04_19405, A0A5N8W6K6)
  a (3R)-hydroxyacyl-[ACP] + NADP(+) = a 3-oxoacyl-[ACP] + NADPH + H(+) [RHEA:17397]
Member: beta-ketoacyl-[acyl-carrier-protein] synthase I (EC 2.3.1.41); beta-ketoacyl-[acyl-carrier-protein] synthase II (EC 2.3.1.179). Genes: FNH04_23235 (A0A5N8W8H2)
  a fatty acyl-[ACP] + malonyl-[ACP] + H(+) = a 3-oxoacyl-[ACP] + holo-[ACP] + CO2 [RHEA:22836]
  (9Z)-hexadecenoyl-[ACP] + malonyl-[ACP] + H(+) = 3-oxo-(11Z)-octadecenoyl-[ACP] + holo-[ACP] + CO2 [RHEA:55040]
Other members. Genes: acpP (FNH04_23230, A0A5N8W5F3)
